Coenzyme A biosynthesis in Actinomadura spongiicola

Class: Cofactor biosynthesis. Proteins placed by automatic annotation (unreviewed entries).

Sub-pathway: CoA from (R)-pantothenate
Step 1 of 5: pantothenate kinase (EC 2.7.1.33). Genes: coaX (D0T12_32015, A0A372G838), coaA (D0T12_06225, A0A372GMN5)
  (R)-pantothenate + ATP = (R)-4'-phosphopantothenate + ADP + H(+) [RHEA:16373]
Step 3 of 5: phosphopantothenoylcysteine decarboxylase (EC 4.1.1.36); phosphopantothenate--cysteine ligase (CTP) (EC 6.3.2.5). Genes: coaBC (D0T12_10030, A0A372GJ17)
  N-[(R)-4-phosphopantothenoyl]-L-cysteine + H(+) = (R)-4'-phosphopantetheine + CO2 [RHEA:16793]
  (R)-4'-phosphopantothenate + L-cysteine + CTP = N-[(R)-4-phosphopantothenoyl]-L-cysteine + CMP + diphosphate + H(+) [RHEA:19397]
Step 4 of 5: pantetheine-phosphate adenylyltransferase (EC 2.7.7.3). Genes: coaD (D0T12_12300, A0A372GK62)
  (R)-4'-phosphopantetheine + ATP + H(+) = 3'-dephospho-CoA + diphosphate [RHEA:19801]
Step 5 of 5: dephospho-CoA kinase (EC 2.7.1.24). Genes: coaE (D0T12_09255, A0A372GIR8)
  3'-dephospho-CoA + ATP = ADP + CoA + H(+) [RHEA:18245]
